16S rRNA modification in Belliella baltica DSM 15883

Genome GCF_000265405.1 (Bacteroidota); 9 of 16 orthologous groups present.

- RsmA, 16S rRNA A1518 and A1519 N6-dimethyltransferase RsmA/KsgA/DIM1 (COG0030; EC 2.1.1.182): BELBA_RS11945 (WP_014772953.1, 260 aa)
  adenosine(1518)/adenosine(1519) in 16S rRNA + 4 S-adenosyl-L-methionine = N(6)-dimethyladenosine(1518)/N(6)-dimethyladenosine(1519) in 16S rRNA + 4 S-adenosyl-L-homocysteine + 4 H(+)
- RsmB, 16S rRNA C967 or C1407 C5-methylase, RsmB/RsmF family (COG0144; EC 2.1.1.176): BELBA_RS03680 (WP_014771408.1, 396 aa)
  cytidine(967) in 16S rRNA + S-adenosyl-L-methionine = 5-methylcytidine(967) in 16S rRNA + S-adenosyl-L-homocysteine + H(+)
- RsmE, 16S rRNA U1498 N3-methylase RsmE (COG1385; EC 2.1.1.193): BELBA_RS17105 (WP_014773930.1, 238 aa)
  uridine(1498) in 16S rRNA + S-adenosyl-L-methionine = N(3)-methyluridine(1498) in 16S rRNA + S-adenosyl-L-homocysteine + H(+)
- RsmG, 16S rRNA G527 N7-methylase RsmG (COG0357; EC 2.1.1.170): BELBA_RS02255 (WP_014771131.1, 210 aa)
  guanosine(527) in 16S rRNA + S-adenosyl-L-methionine = N(7)-methylguanosine(527) in 16S rRNA + S-adenosyl-L-homocysteine
- RmsH, 16S rRNA C1402 N4-methylase RsmH (COG0275; EC 2.1.1.199): BELBA_RS08070 (WP_014772236.1, 301 aa)
  cytidine(1402) in 16S rRNA + S-adenosyl-L-methionine = N(4)-methylcytidine(1402) in 16S rRNA + S-adenosyl-L-homocysteine + H(+)
- RsmI, 16S rRNA C1402 (ribose-2'-O) methylase RsmI (COG0313; EC 2.1.1.198): BELBA_RS03185 (WP_014771310.1, 236 aa), BELBA_RS05805 (WP_014771813.1, 227 aa)
  cytidine(1402) in 16S rRNA + S-adenosyl-L-methionine = 2'-O-methylcytidine(1402) in 16S rRNA + S-adenosyl-L-homocysteine + H(+)
- RimM, 16S rRNA maturation factor RimM (COG0806): BELBA_RS06075 (WP_014771864.1, 176 aa)
- RsuA, 16S rRNA U516 or 23S rRNA U2605 pseudouridylate synthase RsuA (COG1187; EC 5.4.99.19): BELBA_RS02695 (WP_014771221.1, 431 aa), BELBA_RS03940 (WP_014771456.1, 195 aa), BELBA_RS11380 (WP_014772846.1, 245 aa)
  uridine(516) in 16S rRNA = pseudouridine(516) in 16S rRNA
- YbeY, 16S rRNA maturation RNase YbeY (COG0319): BELBA_RS04945 (WP_014771655.1, 141 aa)
Not found in this genome: RsmC (COG2813), RsmD (COG0742), IMP4 (COG2136), Nop10 (COG2260), Tsr3 (COG2042), GAR1 (COG3277), RlmE (COG0293)
